Protein pupylation in Nocardia vermiculata

Class: Protein modification. Proteins placed by automatic annotation (unreviewed entries).

Other members. Genes: pafA (HGA08_16030, A0A846Y374)
